Malonyl-CoA biosynthesis in Acetobacter oryzoeni

Class: Lipid metabolism. Proteins placed by automatic annotation (unreviewed entries).

Sub-pathway: malonyl-CoA from acetyl-CoA
Step 1 of 1: biotin carboxylase (EC 6.3.4.14). Genes: accC (EOV40_012240, A0A5B9GKR1), accC (EOV40_009560, A0A5B9GKV1)
  N(6)-biotinyl-L-lysyl-[protein] + hydrogencarbonate + ATP = N(6)-carboxybiotinyl-L-lysyl-[protein] + ADP + phosphate + H(+) [RHEA:13501]
Step 1 of 1: acetyl-CoA carboxytransferase (EC 2.1.3.15). Genes: accD (EOV40_012625, A0A5B9GJJ7), accA (EOV40_003695, A0A5B9GMN0)
  N(6)-carboxybiotinyl-L-lysyl-[protein] + acetyl-CoA = N(6)-biotinyl-L-lysyl-[protein] + malonyl-CoA [RHEA:54728]
